EMBL GEMs Spiroplasma mirum ATCC 29335 SMCA: Glycine and Serine Metabolism
Organism: Spiroplasma mirum ATCC 29335 SMCA
3 reactions and 2 genes.
The model file names no subsystems; reactions are grouped by the subsystem or pathway that their identifiers have in BiGG, VMH, KEGG or MetaCyc, so a group may be only a fragment of its pathway.

1. Glycine hydroxymethyltransferase, reversible, EC 2.1.2.1
   L-Serine + 5,6,7,8-Tetrahydrofolate <=> Glycine + H2O + 5,10-Methylenetetrahydrofolate  (cytosol)
   Genes: WP_025317860.1

2. Glycine C-acetyltransferase, EC 2.3.1.37
   Acetyl-CoA + Glycine <=> L-2-Amino-3-oxobutanoate + Coenzyme A  (cytosol)

3. L-serine deaminase, EC 4.3.1.19
   L-Serine => Ammonium + Pyruvate  (cytosol)
   Genes: WP_081717370.1

Genes: WP_025317860.1, WP_081717370.1